# Rbp4
Organism: Mus musculus (translated from human by orthology)
Evidence: text mining, prediction, high-throughput screens or automatic expansion of pathway diagrams; not curated as such by hand
Identifier: Q00724
Protein name: Retinol-binding protein 4

Text-mined or predicted regulation:
1. Cebpb (CCAAT/enhancer-binding protein beta) induces transcription of Rbp4 [ENCODE-proximal, ExTRI; PMID 8972179]
2. Hes1 (Transcription factor HES-1) induces transcription of Rbp4 [ExTRI; PMID 18287091]
3. Hmga1 (High mobility group protein HMG-I/HMG-Y) induces transcription of Rbp4 [ExTRI; PMID 19389484]
4. Nono (Non-POU domain-containing octamer-binding protein) induces transcription of Rbp4 [ExTRI; PMID 19389484]
5. Rela (Transcription factor p65) induces transcription of Rbp4 [ExTRI; PMID 9528780]
6. Sfpq (Splicing factor, proline- and glutamine-rich) induces transcription of Rbp4 [ExTRI; PMID 19389484]
7. Transcription factors without a cited paper, each regulates transcription of Rbp4: Cebpa [ARACNe-GTEx, PAZAR, DoRothEA confidence D]; Ctcf, Esr1, Hnf4a [PAZAR, DoRothEA confidence D]; E2f6, Max, Myc, Tal1, Usf1, Yy1 [ENCODE-distal]